Organism: Roseivivax isoporae LMG 25204. Proteins placed by automatic annotation (unreviewed entries).

Sub-pathway: isocitrate from oxaloacetate
Step 1 of 2: citrate synthase (unknown stereospecificity) (EC 2.3.3.16); citrate (Si)-synthase (EC 2.3.3.1). Genes: gltA (RISW2_08205, X7FDD9)
  oxaloacetate + acetyl-CoA + H2O = citrate + CoA + H(+) [RHEA:16845]
Step 2 of 2: aconitate hydratase (EC 4.2.1.3); 2-methylisocitrate dehydratase (EC 4.2.1.99). Genes: RISW2_07515 (X7FF60)
  citrate = D-threo-isocitrate [RHEA:10336]
  (2S,3R)-3-hydroxybutane-1,2,3-tricarboxylate = 2-methyl-cis-aconitate + H2O [RHEA:17941]

Sub-pathway: succinate from succinyl-CoA (ligase route)
Step 1 of 1: succinate--CoA ligase (ADP-forming) (EC 6.2.1.5); succinate--CoA ligase (GDP-forming) (EC 6.2.1.4). Genes: sucD (RISW2_16585, X7F4W0), sucD (RISW2_20140, X7FD02)
  succinate + ATP + CoA = succinyl-CoA + ADP + phosphate [RHEA:17661]
  GTP + succinate + CoA = succinyl-CoA + GDP + phosphate [RHEA:22120]
Step 1 of 1: succinate--CoA ligase (ADP-forming) (EC 6.2.1.5); succinate--CoA ligase (GDP-forming) (EC 6.2.1.4); malate--CoA ligase (EC 6.2.1.9). Genes: sucC (RISW2_16580, X7F2Z2), sucC (RISW2_20130, X7FD28)
  succinate + ATP + CoA = succinyl-CoA + ADP + phosphate [RHEA:17661]
  GTP + succinate + CoA = succinyl-CoA + GDP + phosphate [RHEA:22120]
  (S)-malate + ATP + CoA = (S)-malyl-CoA + ADP + phosphate [RHEA:26193]

Sub-pathway: fumarate from succinate (eukaryal route)
Step 1 of 1: succinate dehydrogenase (EC 1.3.5.1). Genes: RISW2_20070 (X7FB53), sdhB (RISW2_20060, X7FCY4)
  a quinone + succinate = fumarate + a quinol [RHEA:40523]

Sub-pathway: (S)-malate from fumarate
Step 1 of 1: fumarate hydratase (EC 4.2.1.2). Genes: fumC (RISW2_19280, X7F1I3)
  (S)-malate = fumarate + H2O [RHEA:12460]

Not placed at a step:
Other members. Genes: RISW2_20075 (X7FD17)

Pathway: tricarboxylic acid cycle (carbohydrate metabolism) in Roseivivax isoporae LMG 25204.
